(R)-pantothenate biosynthesis in Sphingomonas endophytica

Class: Cofactor biosynthesis. Proteins placed by automatic annotation (unreviewed entries).

Sub-pathway: (R)-pantoate from 3-methyl-2-oxobutanoate
Step 1 of 2: 3-methyl-2-oxobutanoate hydroxymethyltransferase (EC 2.1.2.11). Genes: panB (NS334_08175, A0A147I432)
  (6R)-5,10-methylene-5,6,7,8-tetrahydrofolate + 3-methyl-2-oxobutanoate + H2O = 2-dehydropantoate + (6S)-5,6,7,8-tetrahydrofolate [RHEA:11824]
Step 2 of 2: 2-dehydropantoate 2-reductase (EC 1.1.1.169). Genes: NS334_12450 (A0A147HZF2)
  (R)-pantoate + NADP(+) = 2-dehydropantoate + NADPH + H(+) [RHEA:16233]

Sub-pathway: (R)-pantothenate from (R)-pantoate and beta-alanine
Step 1 of 1: pantoate--beta-alanine ligase (AMP-forming) (EC 6.3.2.1). Genes: panC (NS334_05605, A0A147I654)
  (R)-pantoate + beta-alanine + ATP = (R)-pantothenate + AMP + diphosphate + H(+) [RHEA:10912]
